# DNA replication - Pukyongiella litopenaei
KEGG pathway thas03030
Organism: Pukyongiella litopenaei (Prokaryotes > Bacteria > Alphaproteobacteria > Pukyongiella)
Derived from the reference map by orthology, which does not show that the pathway is active here.
Class: Genetic Information Processing > Replication and repair

A complex network of interacting proteins and enzymes is required for DNA replication. Generally, DNA replication follows a multistep enzymatic pathway. At the DNA replication fork, a DNA helicase (DnaB or MCM complex) precedes the DNA synthetic machinery and unwinds the duplex parental DNA in cooperation with the SSB or RPA. On the leading strand, replication occurs continuously in a 5 to 3 direction, whereas on the lagging strand, DNA replication occurs discontinuously by synthesis and joining of short Okazaki fragments. In prokaryotes, the leading strand replication apparatus consists of a DNA polymerase (pol III core), a sliding clamp (beta), and a clamp loader (gamma delta complex). The DNA primase (DnaG) is needed to form RNA primers. Normally, during replication of the lagging-strand DNA template, an RNA primer is removed either by an RNase H or by the 5 to 3 exonuclease activity of DNA pol I, and the DNA ligase joins the Okazaki fragments. In eukaryotes, three DNA polymerases (alpha, delta, and epsilon) have been identified. DNA primase forms a permanent complex with DNA polymerase alpha. PCNA and RFC function as a clamp and a clamp loader. FEN 1 and RNase H1 remove the RNA from the Okazaki fragments and DNA ligase I joins the DNA.

Genes:
* dnaQ (C6Y53_09090): DNA polymerase III subunit epsilon [K02342; EC 2.7.7.7]
* C6Y53_16475: 3'-5' exonuclease [K02342; EC 2.7.7.7]
* dnaE (C6Y53_15895): DNA polymerase III subunit alpha [K02337; EC 2.7.7.7]
* C6Y53_05980: DNA polymerase III subunit delta' [K02341; EC 2.7.7.7]
* C6Y53_11800: DNA polymerase III subunit delta [K02340; EC 2.7.7.7]
* C6Y53_18615: DNA polymerase III subunit chi [K02339; EC 2.7.7.7]
* C6Y53_08405: DNA polymerase III subunit beta [K02338; EC 2.7.7.7]
* C6Y53_04635: replicative DNA helicase [K02314; EC 5.6.2.3]
* C6Y53_00005: DNA primase [K02316; EC 2.7.7.101]
* ssb (C6Y53_16575): single-stranded DNA-binding protein [K03111]
* C6Y53_19380: single-stranded DNA-binding protein [K03111]
* C6Y53_19935: single-stranded DNA-binding protein [K03111]
* rnhA (C6Y53_12300): ribonuclease HI [K03469; EC 3.1.26.4]
* C6Y53_05310: ribonuclease HII [K03470; EC 3.1.26.4]
* polA (C6Y53_04205): DNA polymerase I [K02335; EC 2.7.7.7]
* ligA (C6Y53_16685): NAD-dependent DNA ligase LigA [K01972; EC 6.5.1.2]
